# Photosynthesis > calvin cycle > ribulose-1,5-bisphosphat carboxylase/oxygenase (RuBisCo) activity > RuBisCo assembly > assembly factor (RbcX)

Organism: Elaeis guineensis
Source: MapMan bin assignment (PLAZA 5.0)

Genes assigned to this bin (3):
- p5.00_sc00127_p0024
- p5.00_sc00005_p0057
- p5.00_sc00072_p0106

Identifier: 1.2.1.2.4
Parent bin: Photosynthesis > calvin cycle > ribulose-1,5-bisphosphat carboxylase/oxygenase (RuBisCo) activity > RuBisCo assembly
